EMBL GEMs Nocardia asteroides NBRC 15531, a genome-scale metabolic model of Nocardia asteroides NBRC 15531: subsystems with one or two reactions
The model file names no subsystems; reactions are grouped by the subsystem or pathway that their identifiers have in BiGG, VMH, KEGG or MetaCyc, so a group may be only a fragment of its pathway.

Benzoate degradation
- CoA + 3-Oxoadipyl-CoA => Acetyl-CoA + Succinyl-CoA in the cytosol. 3-oxoadipyl-CoA thiolase (EC 2.3.1.174), encoded by EL493_RS06290 [WP_019044760_1] or EL493_RS16380 [WP_019050464_1].

Urea cycle and metabolism of amino groups
- 4-Aminobutanal + H2O + NADP+ => 4-Aminobutanoate + 2 H+ + NADPH in the cytosol. 4-Aminobutyraldehyde:NAD+ oxidoreductase (EC 1.2.1.3), encoded by adh [WP_019049005_1].

Aminosugars metabolism
- N-Acetyl-D-glucosamine 6-phosphate <=> N-Acetyl-D-glucosamine 1-phosphate in the cytosol. Phosphoacetylglucosamine mutase (EC 5.4.2.3), encoded by glmM [WP_019045148_1].

Vitamins & Cofactor Biosynthesis
- Acyl carrier protein + H2O => Apoprotein + H+ + Pantetheine 4'-phosphate in the cytosol. [acyl-carrier-protein] phosphodiesterase (EC 3.1.4.14), encoded by EL493_RS01095 [WP_019049592_1].

Nucleotides
- DAMP + DATP <=> 2 DADP in the cytosol. Adenylate kinase (d form), no gene assigned.
- ATP + H+ + Sulfate => Adenosine 5'-phosphosulfate + Diphosphate in the cytosol. Sulfate adenylyltransferase (EC 2.7.7.4), encoded by cysC [WP_019046944_1] and cysD [WP_019046945_1].

Purine synthesis
- Adenosine + GTP => AMP + GDP + H+ in the cytosol. Adenosine kinase, encoded by WP_030204018.1.
- Adenosine + DGTP => AMP + DGDP + H+ in the cytosol. Adenosine kinase, encoded by WP_030204018.1.

Transport of unknown mechanism
- Acetamide [extracellular space] <=> Acetamide [cytosol]. Acetamide transport, extracellular, no gene assigned.

Thiamine metabolism
- 5-amino-1-(5-phospho-D-ribosyl)imidazole + 2 H+ => 4-Amino-5-hydroxymethyl-2-methylpyrimidine + Glycolaldehyde + Phosphate in the cytosol. 4 amino 5 hydroxymethyl 2 methylpyrimidine synthetase, encoded by thiC [WP_019049648_1].

IMP Biosynthesis
- 5-amino-1-(5-phospho-D-ribosyl)imidazole + CO2 <=> 5-amino-1-(5-phospho-D-ribosyl)imidazole-4-carboxylate + H+ in the cytosol. Phosphoribosylaminoimidazole carboxylase (EC 4.1.1.21), encoded by (purE [WP_019045314_1] and EL493_RS09170 [WP_022567374_1]) or (EL493_RS29405 [WP_022567029_1] and EL493_RS09170 [WP_022567374_1]).

Murein Recycling
- D-Alanyl-D-alanine + H2O => 2 D-Alanine in the cytosol. D-alanine-D-alanine dipeptidase (EC 3.4.13.22), encoded by EL493_RS08835 [WP_019045247_1].

Glycerolipid metabolism
- D-Glyceraldehyde + H+ + NADPH => Glycerol + NADP+ in the cytosol. Alcohol dehydrogenase  glycerol  NADP (EC 1.1.1.72), encoded by EL493_RS32085 [WP_019049374_1] or EL493_RS00215 [WP_019049413_1].
- D-Glyceraldehyde + H2O + NAD+ => (R)-Glycerate + 2 H+ + NADH in the cytosol. D-Glyceraldehyde dehydrogenase (EC 1.2.1.3), encoded by EL493_RS04225 [WP_019044351_1] or adh [WP_019049005_1] or EL493_RS02590 [WP_019049895_1].

Ubiquinone Biosynthesis
- 2-Demethylmenaquinone 8 + S-Adenosyl-L-methionine + H+ => S-Adenosyl-L-homocysteine + Menaquinol 8 in the cytosol. S-adenosylmethione:2-demthylmenaquinone methyltransferase (menaquinone 8), encoded by WP_022566192.1.

Alternate Carbon and Nitrogen source, Amines and Polyamines Metabolism
- Betaine aldehyde + H2O + NADP+ => Glycine betaine + 2 H+ + NADPH in the cytosol. Betaine-aldehyde dehydrogenase (EC 1.2.1.8), encoded by EL493_RS17220 [WP_019049049_1] or EL493_RS02590 [WP_019049895_1].

Starch and sucrose metabolism
- H2O + Cellobiose => 2 D-Glucose in the cytosol. Beta-glucosidase (EC 3.2.1.74), encoded by EL493_RS10795 [WP_019045629_1].
- H2O + Maltose => 2 D-Glucose in the cytosol. Alpha glucosidase (EC 3.2.1.20), encoded by EL493_RS11250 [WP_081723239_1].

Purine metabolism
- ATP + Deoxyguanosine => ADP + DGMP + H+ in the cytosol. Deoxyguanosine kinase (EC 2.7.1.113, 2.7.1.145, 2.7.1.74), no gene assigned.
- ATP + IDP => ADP + ITP in the cytosol. Nucleoside diphosphate kinase  ATPIDP (EC 2.7.4.6), encoded by ndk [WP_019045780_1].

Amino acids and related molecules
- (R)-2,3-Dihydroxy-3-methylpentanoate => H2O + R 2 Oxo 3 methylpentanoate in the cytosol. Dihydroxy acid dehydratase  2 3 dihydroxy 3 methylpentanoate, no gene assigned.
- H2O + L-Isoleucine + NAD+ <=> H+ + NADH + Ammonium + R 2 Oxo 3 methylpentanoate in the cytosol. Isoleucine dehydrogenase (EC 1.4.1.20, 1.4.1.9), encoded by EL493_RS27470 [WP_022565513_1].

Folate biosynthesis
- Dihydroneopterin => Glycolaldehyde + 2 Amino 4 hydroxy 6 hydroxymethyl 7 8 dihydropteridine in the cytosol. Dihydroneopterin aldolase, no gene assigned.
- Chorismate + Ammonium => 4-amino-4-deoxychorismate + H2O in the cytosol. PABB (EC 2.6.1.85), no gene assigned.

UTP/CTP de novo Synthesis
- (S)-Dihydroorotate + Menaquinone 6 <=> Orotate + Menaquinol 6 in the cytosol. DHORD3 (EC 1.3.3.1), encoded by EL493_RS19950 [WP_019047086_1].

Riboflavin metabolism
- GTP + 3 H2O => Formate + 2 H+ + Diphosphate + 2 5 Diamino 6 hydroxy 4 5 phosphoribosylamino pyrimidine in the cytosol. GTP cyclohydrolase II, encoded by ribA [WP_019047089_1] or EL493_RS24435 [WP_022566296_1].
- H+ + H2O + 2 5 Diamino 6 hydroxy 4 5 phosphoribosylamino pyrimidine => 5-Amino-6-(5'-phosphoribosylamino)uracil + Ammonium in the cytosol. Diaminohydroxyphosphoribosylaminopyrimidine deaminase, encoded by EL493_RS00310 [WP_019049432_1].

Methane metabolism
- Formate + NAD+ => CO2 + NADH in the cytosol. Formate dehydrogenase (EC 1.2.1.2), encoded by EL493_RS26205 [WP_019048136_1] and fdhD [WP_019048326_1].

Wood Ljungadhl Pathway
- CO2 + H+ + Ferredoxin (reduced form 4:2) => Formate + Ferredoxin (oxidized form 4:2) in the cytosol. Formate Dehydrogenase(Ferredoxin dependent), encoded by EL493_RS19700 [WP_019047037_1].

Photosynthesis
- H+ + NADP+ + 2 Reduced ferredoxin <=> NADPH + 2 Oxidized ferredoxin in the cytosol. Ferredoxin---NADP+ reductase (EC 1.18.1.2), no gene assigned.
- H+ + NADPH + 0.5 O2 => H2O + NADP+ in the cytosol. Mehler reaction (EC 1.6.3.2), encoded by EL493_RS21750 [WP_019047446_1].

One carbon pool by folate
- 5,6,7,8-Tetrahydrofolate + S Aminomethyldihydrolipoylprotein => 5,10-Methylenetetrahydrofolate + Ammonium + Dihydrolipolprotein in the cytosol. Glycine cleavage complex (EC 2.1.2.10), encoded by gcvT [WP_019046156_1].

Central Metabolism
- H+ + NADPH + Succinic semialdehyde <=> Gamma-hydroxybutyrate + NADP+ in the cytosol. Gamma-hydroxybutyrate dehydrogenase (NADPH) (EC 1.1.1.-, 1.1.1.), encoded by EL493_RS02720 [WP_019049920_1].
- Acetoacetate + Succinyl-CoA => Acetoacetyl-CoA + Succinate in the cytosol. 3-oxoacid CoA-transferase (Succinyl-CoA: acetoacetate) (EC 2.8.3.5), encoded by EL493_RS16365 [WP_019050461_1] and EL493_RS16370 [WP_019050462_1].

Glyoxylate and dicarboxylate metabolism
- Glycolate + O2 => Glyoxylate + Hydrogen peroxide in the cytosol. Glycolate oxidase (EC 1.1.3.15), encoded by EL493_RS03350 [WP_019050043_1] or WP_030200307.1.
- Glyoxylate + H2O + NAD+ => 2 H+ + NADH + Oxalate in the cytosol. Glyoxylate oxidase, encoded by adh [WP_019049005_1] or EL493_RS02590 [WP_019049895_1].

Glutathione metabolism
- Reduced glutathione + H2O => Cys-Gly + L-Glutamate in the cytosol. Glutathione hydralase (periplasmic) (EC 3.4.19, 3.4.19.13), no gene assigned.

Terpenoid backbone biosynthesis
- Hydroxymethylglutaryl CoA => Acetoacetate + Acetyl-CoA in the cytosol. Hydroxymethylglutaryl-CoA lyase (EC 4.1.3.4), encoded by EL493_RS29565 [WP_019048799_1].

Glycine, serine, alanine, and threonine metabolism
- L-Homoserine + NAD+ <=> L-Aspartate 4-semialdehyde + H+ + NADH in the cytosol. HSDx (EC 1.1.1.3), encoded by EL493_RS09580 [WP_019045393_1].
- L-Allo-threonine => Acetaldehyde + Glycine in the cytosol. L-allo-Threonine Aldolase (EC 4.1.2.5), no gene assigned.

Citrate cycle (TCA cycle)
- Isocitrate + NAD+ <=> 2-Oxoglutarate + CO2 + NADH in the cytosol. Isocitrate dehydrogenase (NAD) (EC 1.1.1.41), encoded by EL493_RS14710 [WP_019046379_1].

Channel-type facilitator
- Potassium [cytosol] + H+ [extracellular space] => H+ [cytosol] + Potassium [extracellular space]. Potassium transport out via proton antiport, encoded by EL493_RS25415 [WP_019047983_1] or EL493_RS01300 [WP_019049632_1] or EL493_RS01305 [WP_019049633_1] or mnhG [WP_022566126_1] or EL493_RS01295 [WP_022566128_1].
- Nitrite [cytosol] => Nitrite [extracellular space]. Nitrite transport, extracellular, encoded by EL493_RS28945 [WP_019048675_1] or EL493_RS28960 [WP_019048679_1].

Respiratory chain
- D-Lactate + Menaquinone 6 => Pyruvate + Menaquinol 6 in the cytosol. LDH D1, encoded by EL493_RS03350 [WP_019050043_1].

Fructose and mannose metabolism
- GTP + H+ + D-Mannose 1-phosphate => GDP-D-mannose + Diphosphate in the cytosol. Mannose 1 phosphate guanylyltransferase (EC 2.7.7.13), encoded by manB [WP_019048785_1].

Inositol phosphate metabolism
- D-Glucose 6-phosphate => 1D-myo-Inositol 1-phosphate in the cytosol. Myo Inositol 1 phosphate synthase (EC 5.5.1.4), encoded by EL493_RS03025 [WP_019049978_1].

1 2 Propanediol Catabolism
- CoA + NAD+ + Propanal <=> H+ + NADH + Propanoyl-CoA in the cytosol. Methylmalonate-semialdehyde dehydrogenase (propanol) (EC 1.2.1.87), encoded by EL493_RS20240 [WP_019047144_1].

Inositol Metabolism
- CoA + Malonate semialdehyde + NAD+ => Acetyl-CoA + CO2 + NADH in the cytosol. Methylmalonate-semialdehyde dehydrogenase (malonic semialdehyde) (EC 1.2.1.27), encoded by EL493_RS20240 [WP_019047144_1].

Sugar Metabolism
- Maltoheptaose => Maltooligosyltrehalose in the cytosol. MOTS, encoded by treY [WP_019046282_1].
- H2O + Maltooligosyltrehalose => Maltopentaose + Trehalose in the cytosol. MOTH, encoded by treZ [WP_074965660_1].

Nicotinate and nicotinamide metabolism
- H+ + Nicotinate + 5-Phospho-alpha-D-ribose 1-diphosphate => Nicotinate D-ribonucleotide + Diphosphate in the cytosol. NAPRTase (EC 2.4.2.11), encoded by WP_019045436.1.

Other
- H+ + Ammonia <=> Ammonium in the cytosol. Ammomnium proton dissociation, spontaneous (no gene).

NAD Metabolism
- H2O + NMN => Phosphate + N Ribosylnicotinamide C11H15N2O5 in the cytosol. Nicotinamide ribonucleotide phosphohydrolase (EC 3.1.3.5), no gene assigned.

Biomass and maintenance functions
- ATP + H2O => ADP + H+ + Phosphate in the cytosol. Nucleoside-triphosphatase (ATP) (EC 3.6.4.9), encoded by WP_019048711.1 or EL493_RS01285 [WP_019049628_1] or dnaK [WP_019049769_1] or rsgA [WP_022566516_1].
- ATP + H2O => ADP + H+ + Phosphate in the cytosol. ATP maintenance requirement (EC 3.6.1.15, 3.6.1.3, 3.6.1.5), spontaneous (no gene).

Nitrite metabolism
- Nitrate + Reduced thioredoxin => H2O + Nitrite + Oxidized thioredoxin in the cytosol. NTRARz, encoded by EL493_RS25605 [WP_019048020_1].

Gluconeogenesis
- H+ + Pyruvate + Lipoamide => CO2 + S-Acetyldihydrolipoamide in the cytosol. Pyruvate dehydrogenase (lipoamide) (EC 1.2.4.1), encoded by lpdA [WP_022566147_1] or (EL493_RS09410 [WP_019045362_1] and pdhA [WP_019045363_1]).
- CoA + S-Acetyldihydrolipoamide <=> Acetyl-CoA + Dihydrolipoamide in the cytosol. Pyruvate dehydrogenase (dihydrolipoamide) reversible (EC 2.3.1.12), no gene assigned.

Respiration
- ATP + Diphosphate => ADP + Inorganic triphosphate in the cytosol. Polyphosphate kinase, encoded by EL493_RS26880 [WP_019048268_1] or EL493_RS00745 [WP_019049521_1].
- ATP + Phosphate => ADP + Diphosphate in the cytosol. Polyphosphate kinase, encoded by EL493_RS00745 [WP_019049521_1].

CoA Biosynthesis
- D-4'-Phosphopantothenate + ATP + L-Cysteine => N-((R)-4-Phosphopantothenoyl)-L-cysteine + AMP + H+ + Diphosphate in the cytosol. 4'-Phosphopantothenate:L-cysteine ligase (EC 6.3.2.5), encoded by coaBC [WP_019047811_1].

Calvin cycle/Pentose phosphate pathway
- ATP + D-Ribulose 5-phosphate => ADP + H+ + D-Ribulose 1,5-bisphosphate in the cytosol. Phosphoribulokinase (EC 2.7.1.19), no gene assigned.

Vitamin B6 metabolism
- O2 + Pyridoxine => Hydrogen peroxide + Pyridoxal in the cytosol. Pyridoxine oxidase (EC 1.4.3.5), encoded by WP_019044940.1.

Pyridoxine Metabolism
- 2 Hydrogen peroxide + Pyridoxamine => 2 H2O + Ammonium + 0.5 O2 + Pyridoxal in the cytosol. Pyridoxal oxidase (EC 1.4.3.5), encoded by WP_019044940.1.

Carbon fixation
- O2 + D-Ribulose 1,5-bisphosphate => 2-Phosphoglycolate + 3-Phospho-D-glycerate + 2 H+ in the cytosol. Ribulose-bisphosphate carboxylase (EC 4.1.1.39), encoded by EL493_RS19610 [WP_019047019_1] and EL493_RS19615 [WP_019047020_1].

Cofactor Metabolism
- Isochorismate + Succinic semialdehyde => 2-Succinyl-6-hydroxy-2,4-cyclohexadiene-1-carboxylate + Pyruvate in the cytosol. SHCHCS, encoded by menD [WP_030201202_1].
- Fe2+ + Sirohydrochlorin 2 => 2 H+ + Siroheme in the cytosol. SHCHF2, encoded by cobA [WP_019048121_1].

Oxidoreduction of electron transfer metabolites
- H+ + NADPH + Succinyl-CoA <=> CoA + NADP+ + Succinic semialdehyde in the cytosol. Succinyl-coA reductase (NADPH) (EC 1.2.1.76), encoded by EL493_RS31565 [WP_030201145_1].

Energy Metabolism
- FADH2 + Ubiquinone => FAD + Ubiquinol in the cytosol. Succinate dehydrogenase cytochrome b, encoded by EL493_RS16445 [WP_019050477_1].

Lipopolysaccharide biosynthesis
- DTDP-L-rhamnose + NADP+ <=> DTDP-4-dehydro-6-deoxy-L-mannose + H+ + NADPH in the cytosol. DTDP-4-dehydrorhamnose reductase (EC 1.1.1.133), encoded by EL493_RS17645 [WP_019046622_1].

Cofactor and Prosthetic Group Metabolism
- Hydrogen peroxide + Reduced thioredoxin => 2 H2O + Oxidized thioredoxin in the cytosol. Hydrogen peroxide reductase (thioredoxin) (EC 1.11.1.16), encoded by EL493_RS19130 [WP_019046923_1] or (trxA [WP_019046377_1] and bcp [WP_030202485_1]) or (trxA [WP_019050115_1] and bcp [WP_030202485_1]).

Tryptophan metabolism
- 2-Oxoglutarate + L-Tryptophan <=> L-Glutamate + Indolepyruvate in the cytosol. Tryptophan transaminase (EC 2.6.1.27), encoded by EL493_RS28745 [WP_019048633_1] or pdxR [WP_019049287_1] or EL493_RS04995 [WP_022566497_1].

UREA CYCLE
- 2 H+ + H2O + Urea => CO2 + 2 Ammonium in the cytosol. Urease (EC 3.5.1.5), encoded by EL493_RS22895 [WP_019047673_1] and EL493_RS22900 [WP_019047674_1] and EL493_RS22905 [WP_019047675_1].

Transport, ABC system
- ATP [cytosol] + H2O [cytosol] + Urea [periplasm] => ADP [cytosol] + H+ [cytosol] + Phosphate [cytosol] + Urea [cytosol]. Urea transport via ABC system (periplasm), encoded by EL493_RS14520 [WP_019046342_1] and urtC [WP_019049559_1] and urtD [WP_019049560_1] and urtE [WP_019049561_1] and urtA [WP_022566151_1].

Nucleotides and nucleic acids
- 2 H2O + O2 + Urate => Allantoin + CO2 + Hydrogen peroxide in the cytosol. Uricase (EC 1.7.3.3), encoded by EL493_RS15100 [WP_019046460_1] and EL493_RS15245 [WP_019046493_1] and uraH [WP_019049545_1] and uraD [WP_019049546_1].